Clusters of the STRING functional association network
Organism: Tsukamurella tyrosinosolvens
Each line gives the genes, then the name.

SEB68313.1, SEB68358.1, SEB84678.1, SEC46210.1, SEC47407.1, SEC47450.1, SEC47486.1, SEC47527.1, SEC50082.1, SED05380.1, gpsA, SED20539.1, SED20570.1, SED23751.1, SED23789.1, SED23822.1, SED23852.1, SED23878.1, SED23914.1, SED26312.1, glpK -> Glycerolipid metabolism, and glycerol-3-phosphate dehydrogenase complex
SEB68313.1, SEB68358.1, SEB84678.1, SEC46210.1, SED20539.1, SED20570.1, SED23822.1 -> Diacylglycerol O-acyltransferase activity, and Glycerolipid metabolism
SEC47407.1, SEC50082.1, SED05380.1, gpsA, SED23878.1, SED26312.1, glpK -> glycerol-3-phosphate metabolic process, and Phosphatidic acid metabolic process
SEC10736.1, SEC10849.1, SEC10894.1, SEC10928.1, SEC11012.1 -> LOG family, and UDP-glucose metabolic process
SEB30645.1, SEB30655.1, SEB64458.1, SEB64492.1, SEB64557.1, SEB64594.1, SEB64621.1, SEB64650.1, SEB64688.1, SEB64716.1, SEB83072.1, SEB83103.1, SEB96978.1, SEB97018.1, SEB97062.1, SEB97099.1, SEB97179.1, SEC32581.1, SEC49837.1, SEC49879.1, SEC55596.1, SED24059.1, lpqB, SED24124.1, SED24149.1, SED24215.1, SED24251.1, SED24977.1, SED25010.1, SED39737.1, SED39769.1, SED50107.1, SED55429.1 -> Two-component regulatory system, and STAS domain
SEB30645.1, SEB30655.1, SEB64458.1, SEB64492.1, SEB64557.1, SEB64594.1, SEB64621.1, SEB64650.1, SEB64688.1, SEB64716.1, SEB83072.1, SEB83103.1, SEB96978.1, SEB97018.1, SEB97062.1, SEB97099.1, SEB97179.1, SEC32581.1, SEC49837.1, SEC49879.1, SEC55596.1, SED24977.1, SED25010.1, SED39737.1, SED39769.1, SED50107.1, SED55429.1 -> Two-component regulatory system, and STAS domain
SEB30645.1, SEB30655.1, SEB64458.1, SEB64492.1, SEB83072.1, SEB83103.1, SEB96978.1, SEB97018.1, SEB97062.1, SEB97099.1, SEB97179.1, SEC32581.1, SEC49837.1, SEC49879.1, SEC55596.1, SED24977.1, SED25010.1, SED39737.1, SED39769.1, SED50107.1, SED55429.1 -> Two-component regulatory system, and Multicopper oxidase
SEB30645.1, SEB30655.1, SEB83072.1, SEB83103.1, SEC32581.1, SEC49837.1, SEC49879.1, SED24977.1, SED25010.1, SED39737.1, SED39769.1, SED50107.1 -> Two-component regulatory system
SEB30645.1, SEB30655.1, SEC32581.1, SED39737.1, SED39769.1, SED50107.1 -> Two-component regulatory system
SEB96978.1, SEB97018.1, SEB97062.1, SEB97099.1, SEB97179.1 -> Mixed, incl. Peptidase S1C, and Phosphoprotein phosphatase activity
SEB64557.1, SEB64594.1, SEB64621.1, SEB64650.1, SEB64688.1, SEB64716.1 -> Mixed, incl. STAS domain, and Asp/Glu/Hydantoin racemase
SED24059.1, lpqB, SED24124.1, SED24149.1, SED24215.1, SED24251.1 -> Mixed, incl. Membrane-bound lytic murein transglycosylase B-like, and MIP18 family-like
SEB32443.1, SEB32455.1, SEB32468.1, SEB32479.1, SEB32492.1, SEB32505.1, SEB32516.1, SEB32523.1, SEB62439.1, SEB67757.1, SEB69531.1, SEB72718.1, SEB83279.1, SEB84210.1, SEB89732.1, SEC00288.1, SEC22408.1, SEC22450.1, SEC47041.1, SEC51796.1, SEC51848.1, SEC51890.1, SEC54433.1, SED05179.1, SED09124.1, SED38182.1, SED45065.1, SED52976.1 -> Nucleotide cyclase, and GTP diphosphokinase activity
SEB32455.1, SEB62439.1, SEB67757.1, SEB69531.1, SEB72718.1, SEB83279.1, SEB84210.1, SEB89732.1, SEC00288.1, SEC22408.1, SEC22450.1, SEC47041.1, SEC51796.1, SEC51848.1, SEC51890.1, SEC54433.1, SED05179.1, SED09124.1, SED38182.1, SED45065.1, SED52976.1 -> Nucleotide cyclase, and GTP diphosphokinase activity
SEB32455.1, SEB69531.1, SEB72718.1, SEB84210.1, SEB89732.1, SED09124.1, SED45065.1, SED52976.1 -> Adenylyl- / guanylyl cyclase, catalytic domain, and CYTH domain
SEB62439.1, SEB67757.1, SEC00288.1, SEC22408.1, SEC22450.1, SEC51796.1, SEC51848.1, SEC51890.1, SEC54433.1, SED38182.1 -> GGDEF domain
SEB67757.1, SEC22408.1, SEC22450.1, SEC51890.1, SEC54433.1 -> PAC motif, and GGDEF domain
leuS, serS, lysS, metG, argS, proS, lysS-2, aspS, cysS-2, tyrS, pheT, pheS, ileS, gltX, gatB, gatA, gatC, gluQ -> Aminoacyl-tRNA biosynthesis
SEB32468.1, SEB32479.1, SEB32492.1, SEB32505.1, SEB32516.1 -> Mixed, incl. Cellular response to aldehyde, and Solute:proton antiporter activity
leuS, serS, metG, argS, proS, cysS-2, tyrS, pheT, pheS, ileS, gltX, gluQ -> Aminoacyl-tRNA synthetase
SEB98770.1, SEB98814.1, kdpC, kdpB, kdpA -> Potassium transport, and Phosphorelay response regulator activity
SEB30352.1, SEB30369.1, SEB70789.1, SEB70819.1, SEB70855.1, SEB70892.1, SEB96578.1, SEC23256.1, SEC23295.1, SEC39133.1, SEC42747.1, SEC42781.1, SEC42830.1, SEC42867.1, SEC42908.1, SEC48604.1, SEC48644.1, SEC85567.1, SEC94782.1, SEC94816.1, lgt, SEC94957.1, SEC94990.1, SEC95012.1, SED15406.1, SED15437.1, SED15472.1, SED15504.1, SED17311.1, SED17347.1, SED21021.1, SED21053.1, SED25794.1, SED25831.1, SED26248.1, SED26278.1, SED27373.1, SED27412.1, SED29147.1, SED29180.1, SED29215.1, SED29254.1, SED35549.1, SED35584.1, SED35621.1, SED35662.1, SED35700.1, SED64370.1 -> Phosphorelay signal transduction system, and PspC domain
SEB30352.1, SEB30369.1, SEB96578.1, SEC23256.1, SEC23295.1, SEC39133.1, SEC42747.1, SEC42781.1, SEC42830.1, SEC42867.1, SEC42908.1, SEC48604.1, SEC48644.1, SEC85567.1, SED15406.1, SED15437.1, SED15472.1, SED15504.1, SED17311.1, SED17347.1, SED21021.1, SED21053.1, SED25794.1, SED25831.1, SED26248.1, SED26278.1, SED27373.1, SED27412.1, SED29147.1, SED29180.1, SED29215.1, SED29254.1, SED35549.1, SED35584.1, SED35621.1, SED35662.1, SED35700.1, SED64370.1 -> Signal transduction histidine kinase, subgroup 3, dimerisation and phosphoacceptor domain, and Helix_turn_helix, Lux Regulon
SEB30352.1, SEB30369.1, SEB96578.1, SEC23256.1, SEC23295.1, SEC39133.1, SEC48604.1, SEC48644.1, SEC85567.1, SED15406.1, SED15437.1, SED15472.1, SED15504.1, SED17311.1, SED17347.1, SED21021.1, SED21053.1, SED25794.1, SED25831.1, SED26248.1, SED26278.1, SED27373.1, SED27412.1, SED29147.1, SED29180.1, SED29215.1, SED29254.1, SED35549.1, SED35584.1, SED35621.1, SED35662.1, SED35700.1, SED64370.1 -> Signal transduction histidine kinase, subgroup 3, dimerisation and phosphoacceptor domain, and Helix_turn_helix, Lux Regulon
SEB30352.1, SEB30369.1, SEB96578.1, SEC23256.1, SEC23295.1, SEC39133.1, SEC48604.1, SEC48644.1, SEC85567.1, SED15406.1, SED15437.1, SED15472.1, SED15504.1, SED17311.1, SED17347.1, SED21021.1, SED21053.1, SED25794.1, SED25831.1, SED26248.1, SED26278.1, SED27373.1, SED27412.1, SED29147.1, SED29180.1, SED29215.1, SED29254.1, SED64370.1 -> Mixed, incl. Signal transduction histidine kinase, subgroup 3, dimerisation and phosphoacceptor domain, and Host cell endosome
SEB30352.1, SEB30369.1, SEC23256.1, SEC23295.1, SEC48604.1, SEC48644.1, SED15406.1, SED15437.1, SED15472.1, SED15504.1, SED17311.1, SED17347.1, SED21021.1, SED21053.1, SED25794.1, SED25831.1, SED26248.1, SED26278.1, SED27373.1, SED27412.1 -> Signal transduction histidine kinase, subgroup 3, dimerisation and phosphoacceptor domain, and Host cell endosome
SEB30352.1, SEB30369.1, SEC23256.1, SEC23295.1, SEC48604.1, SEC48644.1, SED17311.1, SED17347.1, SED25794.1, SED25831.1, SED26248.1, SED26278.1, SED27373.1, SED27412.1 -> Signal transduction histidine kinase, subgroup 3, dimerisation and phosphoacceptor domain, and Host cell endosome
SEC48604.1, SEC48644.1, SED17311.1, SED17347.1, SED27373.1, SED27412.1 -> Signal transduction histidine kinase, subgroup 3, dimerisation and phosphoacceptor domain, and Host cell endosome
leuS, metG, argS, proS, ileS, gltX -> Aminoacyl-tRNA synthetase, class Ia, anticodon-binding, and glutamyl-tRNA aminoacylation
SEB30352.1, SEB30369.1, SED25794.1, SED25831.1, SED26248.1, SED26278.1 -> Signal transduction histidine kinase, subgroup 3, dimerisation and phosphoacceptor domain, and Host cell endosome
SEB96578.1, SEC39133.1, SEC85567.1, SED29215.1, SED64370.1 -> PspC domain, and Protein of unknown function DUF1707
SED35549.1, SED35584.1, SED35621.1, SED35662.1, SED35700.1 -> Mixed, incl. ABC-2 family transporter protein, and Signal transduction histidine kinase, subgroup 3, dimerisation and phosphoacceptor domain
SEC42747.1, SEC42781.1, SEC42830.1, SEC42867.1, SEC42908.1 -> Mixed, incl. Epoxide hydrolase, and Protein of unknown function DUF6069
SEC94782.1, SEC94816.1, lgt, SEC94957.1, SEC94990.1, SEC95012.1 -> Mixed, incl. Rhomboid family, and Phosphatidylglycerol--prolipoprotein diacylglyceryl transferase Lgt
SED41393.1, SED41446.1, SED41483.1, SED44245.1, SED44275.1, SED44320.1, SED44358.1, SED44392.1, SED44429.1, SED44463.1, SED56397.1, SED56429.1, SED56474.1, SED56590.1, SED56655.1 -> Mostly uncharacterized, incl. AbrB family, and Crp-type HTH domain
SED41393.1, SED41446.1, SED41483.1, SED44429.1, SED56655.1 -> Mixed, incl. Crp-type HTH domain, and IrrE N-terminal-like domain
SED44245.1, SED44275.1, SED44320.1, SED44358.1, SED44392.1 -> Mixed, incl. AbrB family, and Cellular lactam metabolic process
SEB29337.1, SEB29343.1, SEB29352.1, SEB29359.1, SEB29366.1, SEB29375.1, SEB29385.1, SEB29394.1, SEB29405.1, SEB29411.1, SEB29418.1 -> Mostly uncharacterized, incl. Glycosyltransferase family 87, and Amino acid permease, conserved site
SEB29343.1, SEB29352.1, SEB29359.1, SEB29366.1, SEB29375.1 -> Mixed, incl. Glycosyltransferase family 87, and Amino acid permease, conserved site
SEB29385.1, SEB29394.1, SEB29405.1, SEB29411.1, SEB29418.1 -> Mixed, incl. MspA, and Cro/C1-type helix-turn-helix domain
